Gut microbiome atlas model msp_0290: Porphyrin and chlorophyll metabolism
Organism: Anaeromassilibacillus sp. Marseille-P3876 (metagenomic species pangenome msp_0290)
25 reactions.
The model file names no subsystems; reactions are grouped by the subsystem or pathway that their identifiers have in BiGG, VMH, KEGG or MetaCyc, so a group may be only a fragment of its pathway.

reaction | equation | compartment | EC | gene rule | PMID
rxn00029: 5-Aminolevulinate hydro-lyase(adding 5-aminolevulinate and | 2 5-Aminolevulinate → 2 H2O + H+ + Porphobilinogen | cytosol | 4.2.1.24 | - | -
rxn00060: Porphobilinogen ammonia-lyase (polymerizing) | H2O + 4 Porphobilinogen → 4 NH3 + Hydroxymethylbilane | cytosol | 2.5.1.61, 4.3.1.8 | - | -
rxn02264: Hydroxymethylbilane hydro-lyase(cyclizing) | Hydroxymethylbilane ⇌ H2O + UroporphyrinogenIII | cytosol | 4.2.1.75 | - | -
rxn02287: S-Adenosyl-L-methionine:uroporphyrin-III C-methyltransferase | 2 S-Adenosyl-L-methionine + UroporphyrinogenIII ⇌ 2 S-Adenosyl-homocysteine + 2 H+ + Precorrin 2 | cytosol | 2.1.1.107 | - | -
rxn02775: S-Adenosyl-L-methionine:precorrin-4 C20-methyltransferase | S-Adenosyl-L-methionine + H+ + Precorrin 2 ⇌ S-Adenosyl-homocysteine + Precorrin 3A | cytosol | 2.1.1.130 | - | -
rxn03491: S-Adenosyl-L-methionine:1-precorrin-6Y C5,15-methyltransferase | 2 S-Adenosyl-L-methionine + Precorrin 6B ⇌ CO2 + 2 S-Adenosyl-homocysteine + 2 H+ + Precorrin 8 | cytosol | 2.1.1.132 | - | -
rxn03513: S-Adenosyl-L-methionine:precorrin-3B C17-methyltransferase | S-Adenosyl-L-methionine + Precorrin 3B ⇌ S-Adenosyl-homocysteine + 2 H+ + Precorrin 4 | cytosol | 2.1.1.131 | - | -
rxn04047: precorrin-3B C17-methyltransferase | S-Adenosyl-L-methionine + Cobalt-precorrin 3 ⇌ S-Adenosyl-homocysteine + H+ + Cobalt-precorrin 4 | cytosol | 2.1.1.131 | - | -
rxn14270: S-adenosyl-L-methionine:cobalt-factor-II C20-methyltransferase | S-Adenosyl-L-methionine + Cobalt-precorrin 2 ⇌ S-Adenosyl-homocysteine + Cobalt-factor III | cytosol | 2.1.1.151 | - | -
rxn01629: (S)-4-Amino-5-oxopentanoate 4,5-aminomutase | 5-Aminolevulinate ⇌ L-Glutamate1-semialdehyde | cytosol | 5.4.3.8 | - | -
rxn06591: L-glutamate-semialdehyde: NADP+ | NADPH + H+ + L-Glutamyl-tRNA-Glu ⇌ NADP + L-Glutamate1-semialdehyde + tRNA-Glu | cytosol | 1.2.1.70 | - | -
rxn06937: L-Glutamate:tRNA(Glu) ligase (AMP-forming) | ATP + L-Glutamate + H+ + tRNA-Glu → PPi + AMP + L-Glutamyl-tRNA-Glu | cytosol | 6.1.1.17, 6.1.1.24 | - | -
rxn02056: S-Adenosyl-L-methionine:uroporphyrin-III C-methyltransferase | 2 H+ + Siroheme → Sirohydrochlorin + Fe2+ | cytosol | 4.99.1.4 | - | -
rxn02774: S-Adenosyl-L-methionine:uroporphyrin-III C-methyltransferase | NADH + H+ + Sirohydrochlorin → NAD + Precorrin 2 | cytosol | 1.3.1.76, 2.1.1.107 | - | -
rxn03150: alpha-ribazole 5-phosphate phosphatase | H2O + alpha-Ribazole 5'-phosphate → Phosphate + H+ + alpha-Ribazole | cytosol | 3.1.3.73 | - | -
rxn03538: Adenosylcobalamin 5'-phosphate synthase | alpha-Ribazole + Adenosylcobinamide-GDP ⇌ GMP + Calomide | cytosol | 2.7.8.26 | - | -
rxn08194: cob(I)alamin adenosyltransferase | ATP + Cbl ⇌ Calomide + Triphosphate | cytosol | 2.5.1.17 | - | -
rxn03535: ATP:cob(I)yrinic acid-a,c-diamide Cobeta-adenosyltransferase | Triphosphate + Adenosyl cobyrinate diamide → ATP + Cob(I)yrinate diamide | cytosol | 2.5.1.17 | - | -
rxn05029: ATP:cobinamide Cobeta-adenosyltransferase | Triphosphate + Adenosyl cobinamide → ATP + Cobinamide | cytosol | 2.5.1.17 | - | -
rxn03492: precorrin-6Y:NADP+ oxidoreductase | NADP + Precorrin 6B ⇌ NADPH + H+ + Precorrin 6A | cytosol | 1.3.1.54 | - | -
rxn03540: adenosylcobyric acid synthase (glutamine-hydrolysing) | 4 H2O + 4 ATP + 4 L-Glutamine + Adenosyl cobyrinate diamide ⇌ 4 ADP + 4 Phosphate + 4 L-Glutamate + 4 H+ + Adenosylcobyric acid | cytosol | 6.3.5.10 | - | -
rxn04045: sirohydrochlorin cobalt-lyase | Cobalt-precorrin 2 → 2 H+ + Co2+ + Sirohydrochlorin | cytosol | 4.99.1.3 | - | -
rxn04050: precorrin-6A reductase | NADPH + H+ + Cobalt-precorrin 6 ⇌ NADP + Cobalt-precorrin 6B | cytosol | 1.3.1.54 | - | -
rxn04704: coproporphyrinogen-III:S-adenosyl-L-methionine | 2 S-Adenosyl-L-methionine + CoproporphyrinogenIII ⇌ 2 CO2 + 2 L-Methionine + ProtoporphyrinogenIX + 2 5'-Deoxyadenosine | cytosol | 1.3.99.22 | - | -
rxn07586 | H+ + Acetaldehyde + Cobalt-precorrin 5B → H2O + Cobalt-precorrin 5 | cytosol | 3.7.1.12 | - | -